S-adenosyl-L-methionine cycle II

Organism: Amborella trichopoda
Source: AmborellaCyc enzyme list, placed on PMN pathways by enzyme name (computationally predicted pathway/genome database)

Steps:
1. ATP + L-methionine + H2O => S-adenosyl-L-methionine + phosphate + diphosphate (EC 2.5.1.6; S-ADENMETSYN-RXN)
   enzyme: methionine adenosyltransferase, encoded by V1.0_SCAFFOLD00045.62, V1.0_SCAFFOLD00057.54
   follows step 4
2. S-adenosyl-L-methionine + a demethylated methyl acceptor => S-adenosyl-L-homocysteine + a methylated methyl acceptor + H+ (EC 2.1.1; RXN-7605)
   no enzyme is linked to this step in the database
3. S-adenosyl-L-homocysteine + H2O => L-homocysteine + adenosine (EC 3.3.1.1; ADENOSYLHOMOCYSTEINASE-RXN)
   enzyme: adenosylhomocysteinase, encoded by V1.0_SCAFFOLD00013.277
4. 5-methyltetrahydropteroyl tri-L-glutamate + L-homocysteine => tetrahydropteroyl tri-L-glutamate + L-methionine (EC 2.1.1.14; HOMOCYSMET-RXN)
   enzyme: cobalamin-independent homocysteine transmethylase, encoded by V1.0_SCAFFOLD00004.99, V1.0_SCAFFOLD00078.85

Genes (5): V1.0_SCAFFOLD00045.62, V1.0_SCAFFOLD00057.54, V1.0_SCAFFOLD00013.277, V1.0_SCAFFOLD00004.99, V1.0_SCAFFOLD00078.85

Identifier: PWY-5041
Synonyms: activated methyl cycle; SAM cycle
Pathway class: S-adenosyl-L-methionine Biosynthesis
Evidence in the reference record: computational

Summary (from the reference record of this pathway):
About 20% of methionine is used as a building block of proteins, and the rest of the methionine pool is converted to S-adenosyl-L-methionine (SAM) which is a methyl donor used for many cellular transmethylation reactions. Utilization of the methyl group of SAM is coupled by recycling of the homocysteinyl moiety and regeneration of methionine via the S-adenosyl-L-methionine cycle II (SAM cycle), also known as the activated methyl cycle. Within the SAM cycle, upon donating the methyl group, SAM is converted to S-adenosyl-L-homocysteine (SAH). SAH is then hydrolyzed to homocysteine by SAH hydrolase. The SAH hydrolase reaction is reversible and the equilibrium favors the synthesis of SAH not the hydrolysis of SAH. Thus removal of the hydrolysis products, homocysteine and adenosine, is critical to continual the SAM cycle, which is achieved by metabolizing homocysteine to methione via methione synthase. SAM is then regenerated from methionine to finish the cycle. The pathway is believed to occur universally in many organisms and is located in the cytosol[PMID 15024005]. The SAM cycle was shown to operate in young tea leaves where caffeine biosynthesis also occurs. The methyl group donated by SAM and the adenosine released from SAH were both incorporated to caffeine [PMID 11418110]. The methyl group is used in the three N-methylation steps of caffeine biosynthesis, whereas adenosine is one of the sources of the purine ring of caffeine.
